Organism: Spirodela polyrhiza
Source: MapMan bin assignment (PLAZA 5.0)

Genes assigned to this bin (1):
- Spipo4G0103400

MapMan bin: Protein biosynthesis > organelle machinery > plastidial ribosome > large ribosomal subunit proteome > component psRPL21
Identifier: 17.7.2.1.19
Parent bin: Protein biosynthesis > organelle machinery > plastidial ribosome > large ribosomal subunit proteome
